Organism: Thellungiella parvula
Source: PlantRegMap
Method: promoter scan with the factor's binding motif, no further support

Genes with the motif in their promoter (118):
Tp3g28330, Tp6g27680, Tp6g29460, Tp6g32010, Tp7g23700, Tp5g13790, Tp4g16230, Tp6g33090, Tp7g17960, Tp2g16300, Tp2g01900, Tp1g35470, Tp3g31640, Tp3g17320, Tp1g14160, Tp2g27310, Tp3g18510, Tp5g17460, Tp4g01650, Tp3g31460, Tp2g22460, Tp5g19950, Tp2g19410, Tp1g35480, Tp1g30370,
Tp2g00230, Tp1g40490, Tp2g15100, Tp4g22690, Tp6g38330, Tp1g17570, Tp5g33520, Tp5g27970, Tp3g21970, Tp6g00460, Tp5g13920, Tp6g11200, Tp6g37880, Tp1g07260, Tp3g04700, Tp2g00240, Tp7g02760, Tp2g15090, Tp4g15510, Tp5g00950, Tp1g35450, Tp1g25000, Tp1g07420, Tp7g12170, Tp1g26320,
Tp6g03910, Tp1g41760, Tp5g01350, Tp6g04720, Tp7g00440, Tp5g13040, Tp4g01970, Tp2g22260, Tp7g21640, Tp6g29070, Tp3g23480, Tp6g41120, Tp7g30760, Tp1g26310, Tp4g07000, Tp4g22420, Tp6g00990, Tp6g11270, Tp7g29850, Tp3g13640, Tp7g34390, Tp2g14740, Tp1g38000, Tp1g00960, Tp1g41470,
Tp7g22290, Tp6g01850, Tp6g05380, Tp5g30060, Tp7g26940, Tp5g27640, Tp5g08920, Tp7g13790, Tp7g22910, Tp7g32070, Tp1g14220, Tp1g28820, Tp4g02990, Tp6g17850, Tp4g19820, Tp4g12500, Tp2g05520, Tp4g20160, Tp4g21480, Tp2g20320, Tp5g04380, Tp5g16560, Tp4g12190, Tp5g12670, Tp7g13330,
Tp4g00240, Tp5g14430, Tp3g03380, Tp6g26510, Tp2g15460, Tp2g09300, Tp2g02650, Tp7g26410, Tp5g17130, Tp5g35320, Tp5g13690, Tp4g15520, Tp7g35700, Tp7g23690, Tp1g23590, Tp4g01850, Tp6g15540, Tp5g14420

Regulon: Tp7g17590 targets
